Alanine and aspartate metabolism in Eremococcus coleocola ACS 139 V Col8
Subsystem of AGORA2 Eremococcus coleocola ACS 139 V Col8, a genome-scale metabolic model of Eremococcus coleocola ACS 139 V Col8, version 2.01. It holds 5 reactions and 5 genes.

1. Alanine Racemase (ALAR), EC 5.1.1.1
   L-alanine <-> D-alanine  (cytosol)
   Genes: HMPREF9257_RS07425

2. D-alanine--D-alanine ligase (EC 6.3.2.4) (ALAALA)
   2 D-alanine + ATP -> ADP + D-Alanyl-D-alanine + H+ + phosphate  (cytosol)

3. D-Amino acid dehydrogenase (DAAD), EC 1.4.99.1
   D-alanine + FAD + H2O -> FADH2 + Ammonium + Pyruvate  (cytosol)
   Genes: HMPREF9257_RS07635

4. L-Asparagine Amidohydrolase / Cyanoamino Acid Metabolism / Nitrogen Metabolism Ec:3.5.1.1 Ec:3.5.1.38 (r0127)
   L-asparagine + H2O -> L-aspartate + Ammonium  (cytosol)
   Genes: HMPREF9257_RS01595

5. Aspartate Transaminase (ASPTA), EC 2.6.1.1
   2-Oxoglutarate + L-aspartate <-> L-glutamate + Oxaloacetate  (cytosol)
   Genes: HMPREF9257_RS07630 or HMPREF9257_RS08350

Genes: HMPREF9257_RS07425, HMPREF9257_RS07630, HMPREF9257_RS08350, HMPREF9257_RS07635, HMPREF9257_RS01595